Folate Metabolism in Sphingomonas azotifigens NBRC 15497
Subsystem of EMBL GEMs Sphingomonas azotifigens NBRC 15497, a genome-scale metabolic model of Sphingomonas azotifigens NBRC 15497. It holds 12 reactions and 10 genes.
The model file names no subsystems; reactions are grouped by the subsystem or pathway that their identifiers have in BiGG, VMH, KEGG or MetaCyc, so a group may be only a fragment of its pathway.

reaction | equation | compartment | EC | gene rule | PMID
Folate reductase | NADPH + Folate → 7,8-Dihydrofolate + NADP+ | cytosol | 1.5.1.3 | WP_084582124.1 | -
Glycolaldehyde dehydrogenase | Glycolaldehyde + H2O + NAD+ → Glycolate + 2 H+ + NADH | cytosol | 1.2.1.21 | WP_084582279.1 or WP_084582895.1 | -
2-amino-4-hydroxy-6-hydroxymethyldihydropteridine diphosphokinase | ATP + 2 Amino 4 hydroxy 6 hydroxymethyl 7 8 dihydropteridine → AMP + H+ + 2 Amino 4 hydroxy 6 hydroxymethyl 7 8 dihydropteridine diphosphate | cytosol | - | WP_084581928.1 | -
Dihydropteroate synthase | 4-Aminobenzoate + 2 Amino 4 hydroxy 6 hydroxymethyl 7 8 dihydropteridine diphosphate → Dihydropteroate + Diphosphate | cytosol | 2.5.1.15 | WP_084581928.1 or WP_084583758.1 | -
Methylenetetrahydrofolate dehydrogenase (NADP) | 5,10-Methylenetetrahydrofolate + NADP+ ⇌ 5,10-Methenyltetrahydrofolate + NADPH | cytosol | 1.5.1.5 | WP_084582814.1 | -
Methenyltetrahydrofolate cyclohydrolase | H2O + 5,10-Methenyltetrahydrofolate ⇌ 10-Formyltetrahydrofolate + H+ | cytosol | 3.5.4.9 | WP_084582814.1 | -
Formyltetrahydrofolate deformylase | 10-Formyltetrahydrofolate + H2O → Formate + H+ + 5,6,7,8-Tetrahydrofolate | cytosol | 3.5.1.10 | WP_084582614.1 | -
Tetrahydrofolate aminomethyltransferase | H2O + 5,10-Methenyltetrahydrofolate → 5-Formyltetrahydrofolate + H+ | cytosol | 2.1.2.10 | WP_084582538.1 | -
Aminomethyltransferase | 5-Formyltetrahydrofolate + H+ → H2O + 5,10-Methenyltetrahydrofolate | cytosol | 2.1.2.10 | WP_084584577.1 | -
5-Formyltetrahydrofolate | 5-Formyltetrahydrofolate + L-Glutamate + H+ → 5,6,7,8-Tetrahydrofolate + N-Formyl-L-glutamate | cytosol | 2.1.2.5 | - | -
5,10-methylenetetrahydrofolate reductase (NADH) | 2 H+ + 5,10-Methylenetetrahydrofolate + NADH → 5-Methyltetrahydrofolate + NAD+ | cytosol | 1.5.1.20 | WP_084583373.1 | -
5,10-methylenetetrahydrofolate reductase (NADH) | H+ + 5,10-Methylenetetrahydrofolate + NADH → 5-Methyltetrahydrofolate + NAD+ | cytosol | 1.5.1.20 | WP_084583373.1 | -

Genes: WP_084581928.1, WP_084583758.1, WP_084582124.1, WP_084584577.1, WP_084582614.1, WP_084582279.1, WP_084582895.1, WP_084582814.1, WP_084583373.1, WP_084582538.1